Aromatic Compound degradation in Sporosarcina psychrophila DSM 6497
Subsystem of EMBL GEMs Sporosarcina psychrophila DSM 6497, a genome-scale metabolic model of Sporosarcina psychrophila DSM 6497. It holds 5 reactions.
The model file names no subsystems; reactions are grouped by the subsystem or pathway that their identifiers have in BiGG, VMH, KEGG or MetaCyc, so a group may be only a fragment of its pathway.

1. Benzylsuccinyl-CoA dehydrogenase
   FADH2 + E-Phenylitaconyl-CoA => FAD + Benzylsuccinyl-CoA  (cytosol)

2. Benzylsuccinate CoA-transferase, EC 2.8.3.15
   Succinyl-CoA + Benzylsuccinate <=> Succinate + Benzylsuccinyl-CoA  (cytosol)

3. Benzylsuccinate synthase, EC 4.1.99.11
   Fumarate + Toluene <=> Benzylsuccinate  (cytosol)

4. Phenylitaconyl-CoA hydratase, EC 4.2.1.-
   H2O + E-Phenylitaconyl-CoA <=> (Hydroxymethylphenyl)succinyl-CoA  (cytosol)

5. 2-[hydroxy(phenyl)methyl]-succinyl-CoA dehydrogenase
   NAD+ + (Hydroxymethylphenyl)succinyl-CoA <=> H+ + NADH + O-Succinylbenzoyl-CoA  (cytosol)